AGORA2 Staphylococcus aureus ST228 18412: Tryptophan metabolism
Organism: Staphylococcus aureus ST228 18412
9 reactions and 15 genes.

reaction | equation | compartment | EC | gene rule | PMID
Acetyl Coenzyme A C-Acetyltransferase | 2 Acetyl-CoA ⇌ Acetoacetyl-CoA + Coenzyme A | cytosol | 2.3.1.9 | (Staphylococcus_aureus_ST228_18412__.RAST.CDS.324 or Staphylococcus_aureus_ST228_18412__.RAST.CDS.529 or Staphylococcus_aureus_ST228_18412__.RAST.CDS.200) or (Staphylococcus_aureus_ST228_18412__.RAST.CDS.324 or Staphylococcus_aureus_ST228_18412__.RAST.CDS.529) | -
anthranilate synthase | chorismate + L-glutamine → anthranilate + L-glutamate + proton + Pyruvate | cytosol | 4.1.3.27 | 1075082.3.1234_1.peg or 1075082.3.1235_2.peg | -
anthranilate phosphoribosyltransferase | anthranilate + 5-Phospho-alpha-D-ribose 1-diphosphate → Diphosphate + N-(5-Phospho-D-ribosyl)anthranilate | cytosol | 2.4.2.18 | 1075082.3.1236_5.peg | -
phosphoribosylanthranilate isomerase | N-(5-Phospho-D-ribosyl)anthranilate ⇌ 1-(2-Carboxyphenylamino)-1-deoxy-D-ribulose 5-phosphate | cytosol | 5.3.1.24 | 1075082.3.1238_6.peg or 1075082.3.1239_6.peg | -
indole-3-glycerol-phosphate synthase | 1-(2-Carboxyphenylamino)-1-deoxy-D-ribulose 5-phosphate + proton → C-(3-Indolyl)-glycerol 3-phosphate + Carbon dioxide + Water | cytosol | 4.1.1.48 | 1075082.3.1237_9.peg | -
tryptophan synthase (indoleglycerol phosphate) | C-(3-Indolyl)-glycerol 3-phosphate + L-serine → Glyceraldehyde 3-phosphate + Water + L-tryptophan | cytosol | 4.2.1.20 | 1075082.3.1240_11.peg or 1075082.3.1241_10.peg | -
(1S,2R)-1-C-(indol-3-yl)glycerol 3-phosphate | C-(3-Indolyl)-glycerol 3-phosphate ⇌ Glyceraldehyde 3-phosphate + Indole | cytosol | 4.2.1.20 | Staphylococcus_aureus_ST228_18412__.RAST.CDS.1246 and Staphylococcus_aureus_ST228_18412__.RAST.CDS.1247 | -
tryptophan synthase (indole) | Indole + L-serine → Water + L-tryptophan | cytosol | 4.2.1.122, 4.2.1.20 | Staphylococcus_aureus_ST228_18412__.RAST.CDS.1247 and Staphylococcus_aureus_ST228_18412__.RAST.CDS.1246 | -
anthranilate synthase 2 | chorismate + Ammonium → anthranilate + Water + proton + Pyruvate | cytosol | 4.1.3.27 | Staphylococcus_aureus_ST228_18412__.RAST.CDS.1241 and Staphylococcus_aureus_ST228_18412__.RAST.CDS.1240 | -

Genes: Staphylococcus_aureus_ST228_18412__.RAST.CDS.324, Staphylococcus_aureus_ST228_18412__.RAST.CDS.529, Staphylococcus_aureus_ST228_18412__.RAST.CDS.200, 1075082.3.1236_5.peg, 1075082.3.1234_1.peg, 1075082.3.1235_2.peg, Staphylococcus_aureus_ST228_18412__.RAST.CDS.1241, Staphylococcus_aureus_ST228_18412__.RAST.CDS.1240, 1075082.3.1237_9.peg, 1075082.3.1238_6.peg, 1075082.3.1239_6.peg, 1075082.3.1240_11.peg, 1075082.3.1241_10.peg, Staphylococcus_aureus_ST228_18412__.RAST.CDS.1247, Staphylococcus_aureus_ST228_18412__.RAST.CDS.1246